L-tryptophan biosynthesis in Brucella thiophenivorans

Class: Amino-acid biosynthesis. Proteins placed by automatic annotation (unreviewed entries).

Sub-pathway: L-tryptophan from chorismate
Step 1 of 5: anthranilate synthase (EC 4.1.3.27). Genes: CEV31_0477 (A0A256G4Z6)
  chorismate + L-glutamine = anthranilate + pyruvate + L-glutamate + H(+) [RHEA:21732]
Step 2 of 5: anthranilate phosphoribosyltransferase (EC 2.4.2.18). Genes: trpD (CEV31_2576, A0A256FWT7)
  N-(5-phospho-beta-D-ribosyl)anthranilate + diphosphate = 5-phospho-alpha-D-ribose 1-diphosphate + anthranilate [RHEA:11768]
Step 3 of 5: phosphoribosylanthranilate isomerase (EC 5.3.1.24). Genes: trpF (CEV31_1132, A0A256FXZ4)
  N-(5-phospho-beta-D-ribosyl)anthranilate = 1-(2-carboxyphenylamino)-1-deoxy-D-ribulose 5-phosphate [RHEA:21540]
Step 4 of 5: indole-3-glycerol-phosphate synthase (EC 4.1.1.48). Genes: trpC (CEV31_2577, A0A256FWL2)
  1-(2-carboxyphenylamino)-1-deoxy-D-ribulose 5-phosphate + H(+) = (1S,2R)-1-C-(indol-3-yl)glycerol 3-phosphate + CO2 + H2O [RHEA:23476]
Step 5 of 5: tryptophan synthase (EC 4.2.1.20). Genes: trpB (CEV31_1131, A0A256FXZ8), trpA (CEV31_1129, A0A256FZ48)
  (1S,2R)-1-C-(indol-3-yl)glycerol 3-phosphate + L-serine = D-glyceraldehyde 3-phosphate + L-tryptophan + H2O [RHEA:10532]
